Organism: Musa balbisiana
Source: MbalbisianaCyc enzyme list, placed on PMN pathways by enzyme name (computationally predicted pathway/genome database)

Reaction steps:
1. lauroyl-CoA + H2O => H+ + laurate + coenzyme A (EC 3.1.2.2)
   no enzyme is linked to this step in the database
2. laurate + NADPH + dioxygen + H+ => 7-hydroxylaurate + NADP+ + H2O (EC 1.14.13.206)
   enzyme: laurate 7-monooxygenase, encoded by ITC1587_BCHR8_G24934
3. coenzyme A + 7-hydroxylaurate + ATP => 7-hydroxylauroyl-CoA + diphosphate + AMP (EC 6.2.1.3)
   no enzyme is linked to this step in the database
4. 7-hydroxylauroyl-CoA + 3 malonyl-CoA + 2 H+ => 2-(8-hydroxy-2-oxotridecyl)-6-oxopyran-4-olate + 3 CO2 + 4 coenzyme A
   enzyme: tetraketide alpha-pyrone synthase, encoded by ITC1587_BCHR5_G13602
5. 2-(8-hydroxy-2-oxotridecyl)-6-oxopyran-4-olate + NADPH + H+ => 2-(2,8-dihydroxytridecyl)-6-oxopyran-4-olate + NADP+ (EC 1.1.1)
   enzyme: tetraketide alpha-pyrone reductase, encoded by ITC1587_BCHR6_G15634, ITC1587_BCHRUN_RANDOM_G36521
6. 7-hydroxylauroyl-CoA + 2 NADPH + 2 H+ => dodecane-1,7-diol + coenzyme A + 2 NADP+ (EC 1.2.1.84)
   no enzyme is linked to this step in the database
   follows step 3
7. stearoyl-CoA + H2O => H+ + stearate + coenzyme A (EC 3.1.2.2)
   no enzyme is linked to this step in the database
8. stearate + dioxygen + a reduced [NADPH-hemoprotein reductase] => 18-hydroxystearate + an oxidized [NADPH-hemoprotein reductase] + H2O (EC 1.14.14.80)
   no enzyme is linked to this step in the database
9. 18-hydroxystearate + coenzyme A + ATP => 18-hydroxystearoyl-CoA + diphosphate + AMP (EC 6.2.1.3)
   no enzyme is linked to this step in the database
10. 18-hydroxystearoyl-CoA + 2 NADPH + 2 H+ => 1,18-octadecane-diol + coenzyme A + 2 NADP+ (EC 1.2.1.84)
   no enzyme is linked to this step in the database
11. oleoyl-CoA + H2O => H+ + oleate + coenzyme A (EC 3.1.2.2)
   no enzyme is linked to this step in the database
12. oleate + dioxygen + a reduced [NADPH-hemoprotein reductase] => 18-hydroxyoleate + an oxidized [NADPH-hemoprotein reductase] + H2O (EC 1.14.14.80)
   enzyme: oleate 18-hydroxylase, encoded by ITC1587_BCHR8_G23088
13. 18-hydroxyoleate + coenzyme A + ATP => 18-hydroxyoleoyl-CoA + diphosphate + AMP (EC 6.2.1.3)
   no enzyme is linked to this step in the database
14. 18-hydroxyoleoyl-CoA + 2 NADPH + 2 H+ => (9Z)-octadec-9-ene-1,18-diol + coenzyme A + 2 NADP+ (EC 1.2.1.84)
   no enzyme is linked to this step in the database
15. palmitoyl-CoA + H2O => H+ + palmitate + coenzyme A (EC 3.1.2.2)
   enzyme: palmitoyl-CoA thioesterase, encoded by ITC1587_BCHR10_G29259, ITC1587_BCHR10_G29260, ITC1587_BCHRUN_RANDOM_G35329, ITC1587_BCHRUN_RANDOM_G35338, ITC1587_BCHR8_G22463
16. palmitate + dioxygen + a reduced [NADPH-hemoprotein reductase] => 16-hydroxypalmitate + an oxidized [NADPH-hemoprotein reductase] + H2O (EC 1.14.14.80)
   no enzyme is linked to this step in the database
17. 16-hydroxypalmitate + coenzyme A + ATP => 16-hydroxypalmitoyl-CoA + diphosphate + AMP (EC 6.2.1.3)
   no enzyme is linked to this step in the database
18. 16-hydroxypalmitoyl-CoA + 2 NADPH + 2 H+ => 1,16-hexadecane-diol + coenzyme A + 2 NADP+ (EC 1.2.1.84)
   no enzyme is linked to this step in the database

Genes (10): ITC1587_BCHR8_G24934, ITC1587_BCHR5_G13602, ITC1587_BCHR6_G15634, ITC1587_BCHRUN_RANDOM_G36521, ITC1587_BCHR8_G23088, ITC1587_BCHR10_G29259, ITC1587_BCHR10_G29260, ITC1587_BCHRUN_RANDOM_G35329, ITC1587_BCHRUN_RANDOM_G35338, ITC1587_BCHR8_G22463

This is the pathway sporopollenin precursors biosynthesis

Identifier: PWY-6733
Synonyms: sporopollenin monomer biosynthesis
Pathway class: Metabolic Clusters; Plant Cell Structures
Evidence in the reference record: experimental
References: PMID 21193572

Summary (from the reference record of this pathway):
Sporopollenin is a complex polymer that constitutes the outer (exine) layer of spores and pollen wall. The sporopollenin polymer confers on the exine physical strength, chemical inertness and elasticity. The chemical composition of sporopollenin remains poorly characterized due to its extreme resistance to chemical and biological degradations. However limited data indicates the presence of aliphatic polyhydroxy compounds and phenolic hydroxyl groups [PMID 14713155]. Several genes and their encoded enzymes involved in sporopollenin biosynthesis have been identified in the recent years [PMID 21193572, 19700560, 21193570, 17496121, 19218397]. The genetic and biochemical data further suggest that sporopollenin components include hydroxylated fatty acids and their derived tetraketide α-pyrones. The sporopollenin components are presumably coupled with ester and ether linkages. Nonetheless, the exact chemical nature of the sporopollenin polymer and its components still remains to be elucidated. For example, although in vitro enzyme characterization supports the presence of tetraketide α-pyrones but their occurrence in Arabidopsis has not been reported. CYP704B1, CYP703A2, ACOS5, PKSA, PKSB, TKPR1 and TKPR2 are tightly co-expressed.
